HMX1: predicted functional interactions
Reactome functional interaction network. Organism: Homo sapiens.

- HMX1 has a predicted functional interaction (classifier score) with ALX3 (0.89), ASCL2 (0.89), HMX3 (0.89), HOXC12 (0.89), HOXD12 (0.89), RAX2 (0.89).